Organism: Physcomitrium patens
Source: MapMan bin assignment (MapMan store resource 542)

Mercaptopyruvate sulfurtransferase (1):
pp3c9_17670v3.1

Sulfur dioxygenase (2):
pp3c15_10210v3.1, pp3c9_13000v3.1

Desulfhydrase (2):
pp3c6_18870v3.1 pp3c8_13110v3.1

MapMan bin: Amino acid metabolism > amino acid degradation > cysteine
Identifier: 4.6.6
Parent bin: Amino acid metabolism > amino acid degradation
Child terms with annotated genes: Amino acid metabolism > amino acid degradation > cysteine > mercaptopyruvate sulfurtransferase (1); Amino acid metabolism > amino acid degradation > cysteine > sulfur dioxygenase (2); Amino acid metabolism > amino acid degradation > cysteine > cysteine desulfhydrase (2)
